Teichoic acid biosynthesis - Phytobacter ursingii
KEGG pathway kin00552
Organism: Phytobacter ursingii (Prokaryotes > Bacteria > Enterobacteria > Phytobacter)
Genes are placed on KEGG's reference pathway by orthology. The organism may not use every step.
Class: Metabolism > Glycan biosynthesis and metabolism

Teichoic acids (TAs) are a class of cell surface glycopolymers found in the cell wall of Gram-positive bacteria. They are anionic polymers consisting of glycerol phosphate (GroP) or ribitol phosphate (RboP) repeat units linked by phosphodiester bonds. There are two types of teichoic acids: wall teichoic acid (WTA), which is attached to peptidoglycan by a disaccharide linkage unit, and lipoteichoic acid (LTA), which is attached to the plasma membrane by the Glc-DAG anchor. The repat units of both WTA and LTA may further be modified by glycosyl residues and/or D-alanine esters, generating structural variations.

[Reactions]
- di-trans,poly-cis-Undecaprenyl diphosphate => di-trans,poly-cis-Undecaprenyl phosphate. di-trans,poly-cis-Undecaprenyl diphosphate + H2O <=> di-trans,poly-cis-Undecaprenyl phosphate + Orthophosphate (R05627, EC 3.6.1.27). Catalysed by undecaprenyl-diphosphatase: AB182_29125; undecaprenyl-diphosphatase: AB182_16915.
- D-Alanine + (DAG)1 (Glc)2 (GlcNAc)1 (Gro)2 (*)1 (P)2 => (Ala)1 (DAG)1 (Glc)2 (GlcNAc)1 (Gro)2 (*)1 (P)2. ATP + D-Alanine + G13185 <=> AMP + Diphosphate + G13186 (R12812, EC 6.1.1.13). Catalysed by D-alanine--poly(phosphoribitol) ligase subunit 1: AB182_18915; membrane protein involved in D-alanine export: AB182_18910; D-alanine transfer protein: AB182_18905; D-alanine--poly(phosphoribitol) ligase subunit 2: AB182_18920.
- D-Alanine + (DAG)1 (Gal)2 (Glc)1 (Gro)2 (*)1 (P)2 => (Ala)1 (DAG)1 (Gal)2 (Glc)1 (Gro)2 (*)1 (P)2. ATP + D-Alanine + G13192 <=> AMP + Diphosphate + G13193 (R12904, EC 6.1.1.13). Catalysed by D-alanine--poly(phosphoribitol) ligase subunit 1: AB182_18915; membrane protein involved in D-alanine export: AB182_18910; D-alanine transfer protein: AB182_18905; D-alanine--poly(phosphoribitol) ligase subunit 2: AB182_18920.
- UDP-N-acetyl-D-glucosamine + di-trans,poly-cis-Undecaprenyl phosphate => N-Acetyl-alpha-D-glucosaminyl-diphospho-ditrans,octacis-undecaprenol. UDP-N-acetyl-D-glucosamine + di-trans,poly-cis-Undecaprenyl phosphate <=> N-Acetyl-alpha-D-glucosaminyl-diphospho-ditrans,octacis-undecaprenol + UMP (R12859, EC 2.7.8.33). Catalysed by UDP-GlcNAc:undecaprenyl-phosphate/decaprenyl-phosphate GlcNAc-1-phosphate transferase: AB182_24255.
- D-Alanine + alpha-Glycosylated WTA => (Ala)1 (Glc)1 (GlcNAc)1 (Gro)2 (ManNAc)1 (*)1 (P)2 (PP-Und)1. ATP + D-Alanine + alpha-Glycosylated WTA <=> AMP + Diphosphate + G13180 (R12863, EC 6.1.1.13). Catalysed by D-alanine--poly(phosphoribitol) ligase subunit 1: AB182_18915; membrane protein involved in D-alanine export: AB182_18910; D-alanine transfer protein: AB182_18905; D-alanine--poly(phosphoribitol) ligase subunit 2: AB182_18920.
- D-Alanine + beta-Glycosylated WTA => (Ala)1 (Glc)1 (GlcNAc)1 (Gro)1 (ManNAc)1 (Rib-ol)2 (*)1 (P)3 (PP-Und)1. ATP + D-Alanine + beta-Glycosylated WTA <=> AMP + Diphosphate + G13171 (R12867, EC 6.1.1.13). Catalysed by D-alanine--poly(phosphoribitol) ligase subunit 1: AB182_18915; membrane protein involved in D-alanine export: AB182_18910; D-alanine transfer protein: AB182_18905; D-alanine--poly(phosphoribitol) ligase subunit 2: AB182_18920.
- D-Alanine + alpha-O-GlcNAcylated WTA => (Ala)1 (GlcNAc)2 (Gro)2 (ManNAc)1 (Rib-ol)1 (*)1 (P)3 (PP-Und)1. ATP + D-Alanine + alpha-O-GlcNAcylated WTA <=> AMP + Diphosphate + G13175 (R12871, EC 6.1.1.13). Catalysed by D-alanine--poly(phosphoribitol) ligase subunit 1: AB182_18915; membrane protein involved in D-alanine export: AB182_18910; D-alanine transfer protein: AB182_18905; D-alanine--poly(phosphoribitol) ligase subunit 2: AB182_18920.
- D-Alanine + beta-O-GlcNAcylated WTA => (Ala)1 (GlcNAc)2 (Gro)2 (ManNAc)1 (Rib-ol)1 (*)1 (P)3 (PP-Und)1. ATP + D-Alanine + beta-O-GlcNAcylated WTA <=> AMP + Diphosphate + G13177 (R12873, EC 6.1.1.13). Catalysed by D-alanine--poly(phosphoribitol) ligase subunit 1: AB182_18915; membrane protein involved in D-alanine export: AB182_18910; D-alanine transfer protein: AB182_18905; D-alanine--poly(phosphoribitol) ligase subunit 2: AB182_18920.
- D-Alanine + (GlcNAc)2 (Gro)2 (ManNAc)1 (Rib-ol)1 (*)1 (P)3 (PP-Und)1 => (Ala)1 (GlcNAc)2 (Gro)2 (ManNAc)1 (Rib-ol)1 (*)1 (P)3 (PP-Und)1. ATP + D-Alanine + G13178 <=> AMP + Diphosphate + G13179 (R12875, EC 6.1.1.13). Catalysed by D-alanine--poly(phosphoribitol) ligase subunit 1: AB182_18915; membrane protein involved in D-alanine export: AB182_18910; D-alanine transfer protein: AB182_18905; D-alanine--poly(phosphoribitol) ligase subunit 2: AB182_18920.

[Compounds on the reference map, across all species]
UDP-N-acetyl-alpha-D-glucosamine; Choline; D-Alanine; CDP-choline; Phosphatidylglycerol; CDP-glycerol; Choline phosphate; 1,2-Diacyl-sn-glycerol; CDP-ribitol; di-trans,poly-cis-Undecaprenyl diphosphate; UDP-2-acetamido-4-dehydro-2,6-dideoxyglucose; di-trans,poly-cis-Undecaprenyl phosphate; N-Acetyl-beta-D-mannosaminyl-(1->4)-N-acetyl-alpha-D-glucosaminyl-diphospho-ditrans,octacis-undecaprenol; UDP-D-glucose; UDP-D-galactose; UDP-N-acetyl-D-glucosamine; UDP-N-acetyl-D-galactosamine; UDP-N-acetyl-D-mannosamine; beta-GlcNAc-P-undecaprenol; N-Acetyl-alpha-D-glucosaminyl-diphospho-ditrans,octacis-undecaprenol; 4-O-[(2R)-1-Glycerophospho]-N-acetyl-beta-D-mannosaminyl-(1->4)-N-acetyl-alpha-D-glucosaminyl-diphospho-ditrans,octacis-undecaprenol; PolyGroP-WTA; alpha-Glycosylated WTA; Und-PP-GlcNAc-ManNAc-GroP-RboP; PolyRboP-WTA; beta-Glycosylated WTA; (Ala)1 (Glc)1 (GlcNAc)1 (Gro)1 (ManNAc)1 (Rib-ol)2 (*)1 (P)3 (PP-Und)1; (GlcNAc)1 (Gro)2 (ManNAc)1 (P)2 (PP-Und)1; (GlcNAc)1 (Gro)2 (ManNAc)1 (Rib-ol)1 (*)1 (P)3 (PP-Und)1; alpha-O-GlcNAcylated WTA; (Ala)1 (GlcNAc)2 (Gro)2 (ManNAc)1 (Rib-ol)1 (*)1 (P)3 (PP-Und)1; beta-O-GlcNAcylated WTA; (Ala)1 (GlcNAc)2 (Gro)2 (ManNAc)1 (Rib-ol)1 (*)1 (P)3 (PP-Und)1; (GlcNAc)2 (Gro)2 (ManNAc)1 (Rib-ol)1 (*)1 (P)3 (PP-Und)1; (Ala)1 (GlcNAc)2 (Gro)2 (ManNAc)1 (Rib-ol)1 (*)1 (P)3 (PP-Und)1; (Ala)1 (Glc)1 (GlcNAc)1 (Gro)2 (ManNAc)1 (*)1 (P)2 (PP-Und)1; beta-Glc-DAG; Glc2-DAG; GroP-Glc2DAG; Polyglycerolphosphate lipoteichoic acid; (DAG)1 (Glc)2 (GlcNAc)1 (Gro)2 (*)1 (P)2; (Ala)1 (DAG)1 (Glc)2 (GlcNAc)1 (Gro)2 (*)1 (P)2; alpha-Glc-DAG; GalGlc-DAG; GroP-Gal-Glc-DAG; Polyglycerolphosphate lipoteichoic acid; Und-P-Gal; (DAG)1 (Gal)2 (Glc)1 (Gro)2 (*)1 (P)2; (Ala)1 (DAG)1 (Gal)2 (Glc)1 (Gro)2 (*)1 (P)2; UDP-AATGal; (FucNAc4N)1 (PP-Und)1; (FucNAc4N)1 (Glc)1 (PP-Und)1; (FucNAc4N)1 (Glc)1 (Rib-ol)1 (P)1 (PP-Und)1; (FucNAc4N)1 (GalNAc)1 (Glc)1 (Rib-ol)1 (P)1 (PP-Und)1; (FucNAc4N)1 (GalNAc)2 (Glc)1 (Rib-ol)1 (P)1 (PP-Und)1; (Cho)1 (FucNAc4N)1 (GalNAc)2 (Glc)1 (Rib-ol)1 (P)2 (PP-Und)1; (Cho)2 (FucNAc4N)1 (GalNAc)2 (Glc)1 (Rib-ol)1 (P)3 (PP-Und)1; (Cho)4 (FucNAc4N)2 (GalNAc)4 (Glc)2 (Rib-ol)2 (*)1 (P)6 (PP-Und)1; (Cho)4 (DAG)1 (FucNAc4N)2 (GalNAc)4 (Glc)3 (Rib-ol)2 (*)1 (P)6

[Related pathways]
- Glycerolipid metabolism; Terpenoid backbone biosynthesis
